RNA processing > messenger ribonucleoparticle (mRNP) export > mRNP remodeling
Lactuca sativa, MapMan bin assignment (PLAZA 5.0)

Identifier: 16.10.3
Parent bin: RNA processing > messenger ribonucleoparticle (mRNP) export
Child terms with annotated genes: RNA processing > messenger ribonucleoparticle (mRNP) export > mRNP remodeling > ATP-dependent helicase (DBP5/LOS4) (1); RNA processing > messenger ribonucleoparticle (mRNP) export > mRNP remodeling > LOS4 helicase-regulatory factor (GLE1) (1); RNA processing > messenger ribonucleoparticle (mRNP) export > mRNP remodeling > regulatory factor (LNO1) (1)

RNA processing > messenger ribonucleoparticle (mRNP) export > mRNP remodeling > ATP-dependent helicase (DBP5/LOS4) (1):
Lsat_1_v5_gn_1_52741

RNA processing > messenger ribonucleoparticle (mRNP) export > mRNP remodeling > LOS4 helicase-regulatory factor (GLE1) (1):
- Lsat_1_v5_gn_0_32260

RNA processing > messenger ribonucleoparticle (mRNP) export > mRNP remodeling > regulatory factor (LNO1) (1):
- Lsat_1_v5_gn_1_71321
